Hydrogen sulfide biosynthesis in Maudiozyma saulgeensis

Class: Sulfur metabolism. Proteins placed by automatic annotation (unreviewed entries).

Sub-pathway: sulfite from sulfate
Step 1 of 3: sulfate adenylyltransferase (EC 2.7.7.4). Genes: MET3 (KASA_0K00990G, A0A1X7R765)
  sulfate + ATP + H(+) = adenosine 5'-phosphosulfate + diphosphate [RHEA:18133]
Step 2 of 3: adenylyl-sulfate kinase (EC 2.7.1.25). Genes: KASA_0Q00781G (A0A1X7QX17)
  adenosine 5'-phosphosulfate + ATP = 3'-phosphoadenylyl sulfate + ADP + H(+) [RHEA:24152]
